L-valine biosynthesis in Salinicoccus hispanicus

Class: Amino-acid biosynthesis. Proteins placed by automatic annotation (unreviewed entries).

Sub-pathway: L-valine from pyruvate
Step 1 of 4: acetolactate synthase (EC 2.2.1.6). Genes: ilvB (GQ671_00390, A0A6N8TV36), ilvN (GQ671_00395, A0A6N8U0B3)
  2 pyruvate + H(+) = (2S)-2-acetolactate + CO2 [RHEA:25249]
Step 2 of 4: ketol-acid reductoisomerase (NADP(+)) (EC 1.1.1.86); ketol-acid reductoisomerase [NAD(P)(+)] (EC 1.1.1.383). Genes: ilvC (GQ671_00400, A0A6N8TYH1)
  (2R)-2,3-dihydroxy-3-methylbutanoate + NADP(+) = (2S)-2-acetolactate + NADPH + H(+) [RHEA:22068]
  (2R,3R)-2,3-dihydroxy-3-methylpentanoate + NADP(+) = (S)-2-ethyl-2-hydroxy-3-oxobutanoate + NADPH + H(+) [RHEA:13493]
Step 3 of 4: dihydroxy-acid dehydratase (EC 4.2.1.9). Genes: ilvD (GQ671_00385, A0A6N8TVK1)
  (2R)-2,3-dihydroxy-3-methylbutanoate = 3-methyl-2-oxobutanoate + H2O [RHEA:24809]
  (2R,3R)-2,3-dihydroxy-3-methylpentanoate = (S)-3-methyl-2-oxopentanoate + H2O [RHEA:27694]
Step 4 of 4: branched-chain-amino-acid transaminase (EC 2.6.1.42). Genes: GQ671_08140 (A0A6N8U1K1)
  L-isoleucine + 2-oxoglutarate = (S)-3-methyl-2-oxopentanoate + L-glutamate [RHEA:24801]
  L-valine + 2-oxoglutarate = 3-methyl-2-oxobutanoate + L-glutamate [RHEA:24813]
  L-leucine + 2-oxoglutarate = 4-methyl-2-oxopentanoate + L-glutamate [RHEA:18321]
